2-deoxy-D-ribose 1-phosphate degradation in Klebsiella pneumoniae

Class: Carbohydrate degradation. Proteins placed by automatic annotation (unreviewed entries).

Sub-pathway: D-glyceraldehyde 3-phosphate and acetaldehyde from 2-deoxy-alpha-D-ribose 1-phosphate
Step 2 of 2: deoxyribose-phosphate aldolase (EC 4.1.2.4). Genes: deoC (Q7WT44)
  2-deoxy-D-ribose 5-phosphate = D-glyceraldehyde 3-phosphate + acetaldehyde [RHEA:12821]
